RNA polymerase - Hymenobacter busanensis
KEGG pathway hbn03020
Organism: Hymenobacter busanensis (Prokaryotes > Bacteria > Bacteroidota > Hymenobacter)
Derived from the reference map by orthology, which does not show that the pathway is active here.
Only part of this genome's gene assignments is listed here.
Class: Genetic Information Processing > Transcription

[Genes]
* rpoB (GUY19_17010): DNA-directed RNA polymerase subunit beta [K03043; EC 2.7.7.6]
* rpoC (GUY19_17015): DNA-directed RNA polymerase subunit beta' [K03046; EC 2.7.7.6]
